One subsystem of EMBL GEMs Bacillus cohnii NBRC 15565, a genome-scale metabolic model of Bacillus cohnii NBRC 15565: 19 reactions and 32 genes.
The model file names no subsystems; reactions are grouped by the subsystem or pathway that their identifiers have in BiGG, VMH, KEGG or MetaCyc, so a group may be only a fragment of its pathway.

reaction | equation | compartment | EC | gene rule | PMID
Alcohol dehydrogenase (ethanol, NADP) | Ethanol + NADP+ <-> Acetaldehyde + H+ + NADPH | cytosol | 1.1.1.1, 1.1.1.184, 1.1.1.2 | WP_066417019.1 or WP_066420846.1 | -
Enolase | D-Glycerate 2-phosphate <-> H2O + Phosphoenolpyruvate | cytosol | 4.2.1.11 | WP_066419546.1 | -
Pyruvate kinase | ADP + H+ + Phosphoenolpyruvate -> ATP + Pyruvate | cytosol | 2.7.1.40 | WP_066420128.1 | -
L-lactate dehydrogenase | L-Lactate + NAD+ <-> H+ + NADH + Pyruvate | cytosol | 1.1.1.27 | WP_066419219.1 | -
Pyruvate dehydrogenase | CoA + NAD+ + Pyruvate -> Acetyl-CoA + CO2 + NADH | cytosol | 2.3.1.12 | (WP_066419369.1 and WP_066419372.1 and WP_066419397.1) or (WP_066420036.1 and WP_066420039.1 and WP_066420041.1 and WP_066420043.1) | -
Glycine-cleavage complex | NAD+ + Dihydrolipolprotein -> H+ + NADH + Lipoylprotein | cytosol | 1.8.1.4 | WP_066419372.1 | -
Phosphoglycerate mutase | D-Glycerate 2-phosphate <-> 3-Phospho-D-glycerate | cytosol | 5.4.2.12 | WP_066418778.1 or WP_066418916.1 | -
Fructose-bisphosphate aldolase | D-Fructose 1,6-bisphosphate <-> Dihydroxyacetone phosphate + Glyceraldehyde 3-phosphate | cytosol | 4.1.2.13 | WP_066421507.1 | -
Triose-phosphate isomerase | Dihydroxyacetone phosphate <-> Glyceraldehyde 3-phosphate | cytosol | 5.3.1.1 | WP_066419543.1 | -
Glyceraldehyde-3-phosphate dehydrogenase | Glyceraldehyde 3-phosphate + NAD+ + Phosphate <-> 3-Phospho-D-glyceroyl phosphate + H+ + NADH | cytosol | 1.2.1.59 | WP_066419539.1 | -
Glyceraldehyde-3-phosphate dehydrogenase (NAD(P)+) (phosphorylating) | 3-Phospho-D-glyceroyl phosphate + H+ + NADPH -> Glyceraldehyde 3-phosphate + NADP+ + Phosphate | cytosol | 1.2.1.59 | WP_066415354.1 | -
Fructose-bisphosphatase | D-Fructose 1,6-bisphosphate + H2O -> D-Fructose 6-phosphate + Phosphate | cytosol | 3.1.3.11 | WP_066421513.1 | -
Phosphofructokinase | ATP + D-Fructose 6-phosphate -> ADP + D-Fructose 1,6-bisphosphate + H+ | cytosol | 2.7.1.11 | WP_066420127.1 | -
Glucose-6-phosphate isomerase | D-Glucose 6-phosphate <-> D-Fructose 6-phosphate | cytosol | 5.3.1.9 | WP_066420831.1 | -
Glucose-6-phosphate phosphatase | D-Glucose 6-phosphate + H2O -> D-Glucose + Phosphate | cytosol | 3.1.3.9 | WP_066419187.1 or WP_066420781.1 | -
Hexokinase (D-glucose:ATP) | ATP + D-Glucose -> ADP + D-Glucose 6-phosphate + H+ | cytosol | 2.7.1.2 | WP_066419831.1 or WP_066421401.1 or WP_084380061.1 | -
Glycogen phosphorylase | Glycogen + Phosphate -> D-Glucose 1-phosphate | cytosol | - | WP_066415609.1 | -
Glucose-1-phosphate adenylyltransferase | ATP + D-Glucose 1-phosphate + H+ -> ADPglucose + Diphosphate | cytosol | 2.7.7.27 | WP_066415620.1 or WP_066415622.1 or WP_066420453.1 | -
Glycogen synthase (ADPGlc) | ADPglucose -> ADP + Glycogen + H+ | cytosol | 2.4.1.21 | WP_066415617.1 or WP_066416815.1 | -

Subsystem: Glycolysis / Gluconeogenesis